Phospholipid biosynthesis in Dehalobacterium formicoaceticum DMC

Genome GCF_002224645.1 (Clostridia); 6 of 8 orthologous groups present.

- PlsC, 1-acyl-sn-glycerol-3-phosphate acyltransferase (COG0204; EC 2.3.1.51): CEQ75_RS12735 (WP_157677458.1, 197 aa)
- CdsA, CDP-diglyceride synthetase (COG0575; EC 2.7.7.41): CEQ75_RS09845 (WP_157677404.1, 260 aa)
- Cls, Phosphatidylserine/phosphatidylglycerophosphate/cardiolipin synthase (COG1502; EC 2.7.8.8): CEQ75_RS17150 (WP_089612688.1, 506 aa), CEQ75_RS19110 (WP_242965314.1, 241 aa), CEQ75_RS19115 (WP_242965502.1, 269 aa)
- Psd, Phosphatidylserine decarboxylase (COG0688; EC 4.1.1.65): CEQ75_RS14580 (WP_089611830.1, 211 aa)
- PgsA, Phosphatidylglycerophosphate synthase (COG0558; EC 2.7.8.5): CEQ75_RS13000 (WP_089611275.1, 180 aa)
- PgpB, Membrane-associated phospholipid phosphatase (COG0671; EC 3.1.3.27): CEQ75_RS01700 (WP_089608805.1, 181 aa), CEQ75_RS03815 (WP_089609149.1, 165 aa)
Not found in this genome: PlsB (COG2937), PgpA (COG1267)
